Cytokine-cytokine receptor interaction - Bucephala clangula (common goldeneye)
KEGG pathway bcla04060
Organism: Bucephala clangula (common goldeneye) (Eukaryotes > Animals > Birds > Anseriformes)
The steps and any description are KEGG's general ones. This genome's genes are matched to them by orthology.
Only part of this genome's gene assignments is listed here.
Class: Environmental Information Processing > Signaling molecules and interaction

[Interactions and regulation (reference wiring, genes placed by orthology)]
  Key: -> activation, -| inhibition, => induced expression, =| repressed expression, --- binding, -+- dissociation, ..> indirect effect, -/- lost interaction, ... state change.
  IL6 -> the complex of IL6ST + IL6R
  LOC308451450/LOC308451625 -> LOC308443685/LOC308443841
  LOC308443035/LOC308443126 -> LOC308445673
  IL12A/IL12B/LOC308442767 -> IL12RB2
  IFNG -> the complex of IFNGR2 + IFNGR1
  FASLG -> FAS
  TGFB3 is linked to ACVRL1 (relation type not given)
  BMP2/LOC308445874/LOC308453358 -> the complex of BMPR1A + ACVR2A; the complex of BMPR1A + ACVR2B; the complex of BMPR1A + BMPR2; the complex of ACVR2A + BMPR1B; the complex of BMPR1B + ACVR2B; the complex of BMPR2 + BMPR1B
  BMP4 -> the complex of BMPR1A + ACVR2A; the complex of BMPR1A + ACVR2B; the complex of BMPR1A + BMPR2; the complex of ACVR2A + BMPR1B; the complex of BMPR1B + ACVR2B; the complex of BMPR2 + BMPR1B
  GDF5 -> the complex of BMPR1A + ACVR2A; the complex of BMPR1A + ACVR2B; the complex of BMPR1A + BMPR2; the complex of ACVR2A + BMPR1B; the complex of BMPR1B + ACVR2B; the complex of BMPR2 + BMPR1B
  LOC308451624 -> LOC308443685/LOC308443841
  EBI3 -> IL6ST
  LOC308453603 -> the complex of IL1RAP + LOC308440800; LOC308449664
  TNFSF15 -> TNFRSF25
  TNFSF10 -> LOC308453721
  GDF2 is linked to the complex of ACVRL1 + ACVR2A and the complex of ACVRL1 + BMPR2 (relation type not given)
  INHA is linked to ACVR2A and ACVR2B (relation type not given)
  BMP3 is linked to ACVR2B (relation type not given)
  CNTF -> the complex of CNTFR + IL6ST
  LIF -> IL6ST
  NGF -> NGFR
  GDF10 is linked to ACVR2A (relation type not given)
  GDF11 is linked to ACVR2A and ACVR2B (relation type not given)
  TNFSF11 -> TNFRSF11B; TNFRSF11A
  INHBA is linked to ACVR2A and ACVR2B (relation type not given)
  NODAL is linked to ACVR2A, ACVR2B, the complex of ACVR1C + ACVR2A and the complex of ACVR1C + ACVR2B (relation type not given)
  BMP5 -> ACVR2A; ACVR2B; BMPR2; the complex of BMPR1A + ACVR2A; the complex of BMPR1A + ACVR2B; the complex of BMPR1A + BMPR2; the complex of BMPR1B + ACVR2A; the complex of BMPR1B + ACVR2B; the complex of BMPR2 + BMPR1B
  BMP6 -> ACVR2A; ACVR2B; BMPR2; the complex of BMPR1A + ACVR2A; the complex of BMPR1A + ACVR2B; the complex of BMPR1A + BMPR2; the complex of BMPR1B + ACVR2A; the complex of BMPR1B + ACVR2B; the complex of BMPR2 + BMPR1B
  BMP7 -> ACVR2A; ACVR2B; BMPR2; the complex of BMPR1A + ACVR2A; the complex of BMPR1A + ACVR2B; the complex of BMPR1A + BMPR2; the complex of BMPR1B + ACVR2A; the complex of BMPR1B + ACVR2B; the complex of BMPR2 + BMPR1B
  LOC308452425 -> ACVR2A; ACVR2B; BMPR2; the complex of BMPR1A + ACVR2A; the complex of BMPR1A + ACVR2B; the complex of BMPR1A + BMPR2; the complex of BMPR1B + ACVR2A; the complex of BMPR1B + ACVR2B; the complex of BMPR2 + BMPR1B
  IL10 -> the complex of IL10RB + IL10RA
  LOC308440562 -> the complex of IL17RA + IL17RC
  GDF9 is linked to BMPR2 (relation type not given)
  LOC308448346 -> CX3CR1
  PRL/LOC308442017 -> PRLR
  LOC308452572 -> the complex of IL20RA + IL20RB; IL20RB
  IL22 -> IL10RB
  IL26 -> the complex of IL20RA + IL10RB
  IL16 -> CD4
  TNFSF13B -> TNFRSF17; TNFRSF13B; TNFRSF13C
  AMH is linked to BMPR1A (relation type not given)
  LOC308445617 -> IL10RB
  CSF1 -> CSF1R

[Genes]
  NGF (308452773): nerve growth factor, beta [K02582]
  NGFR (308453085): tumor necrosis factor receptor superfamily member 16 [K02583]
  TNFRSF1A (308442946): tumor necrosis factor receptor superfamily member 1A [K03158]
  CD40 (308450268): tumor necrosis factor receptor superfamily member 5 [K03160]
  LOC308443685 (308443685): C-C chemokine receptor type 5 [K04180]
  LOC308443841 (308443841): C-C chemokine receptor type 5 [K04180]
  CCR6 (308451553): C-C chemokine receptor type 6 [K04181]
  CCR7 (308453095): C-C chemokine receptor type 7 [K04182]
  LOC308443776 (308443776): C-C chemokine receptor type 8 [K04183]
  LOC308443827 (308443827): C-C chemokine receptor type 8 [K04183]
  CCR10 (308452946): C-C chemokine receptor type 10 [K04185]
  ACKR4 (308444056): atypical chemokine receptor 4 [K04186]
  CX3CR1 (308443488): CX3C chemokine receptor 1 [K04192]
  ACKR3 (308445477): C-X-C chemokine receptor type 7 (atypical chemokine receptor 3) [K04304]
  LOC308440800 (308440800): interleukin 1 receptor type I [K04386]
  LOC308449664 (308449664): interleukin 1 receptor type II [K04387]
  FASLG (308446869): tumor necrosis factor ligand superfamily member 6 [K04389]
  FAS (308446037): tumor necrosis factor receptor superfamily member 6 [K04390]
  LOC308453603 (308453603): interleukin 1 beta [K04519]
  BMP4 (308444870): bone morphogenetic protein 4 [K04662]
  BMP5 (308455679): bone morphogenetic protein 5 [K04663]
  GDF5 (308450295): growth differentiation factor 5 [K04664]
  AMH (308453279): anti-mullerian hormone [K04665]
  NODAL (308453562): nodal [K04666]
  INHBA (308443445): inhibin beta A chain [K04667]
  ACVR2A (308445531): activin receptor type-2A [K04670; EC 2.7.11.30]
  BMPR2 (308445526): bone morphogenetic protein receptor type-2 [K04671; EC 2.7.11.30]
  BMPR1A (308446313): bone morphogenetic protein receptor type-1A [K04673; EC 2.7.11.30]
  IFNG (308441724): interferon gamma [K04687]
  TNFSF10 (308447065): tumor necrosis factor ligand superfamily member 10 [K04721]
  LOC308453721 (308453721): tumor necrosis factor receptor superfamily member 10A/B [K04722]
  IL1RAP (308447176): interleukin 1 receptor accessory protein [K04723]
  CSF2RB (308441948): cytokine receptor common subunit beta [K04738]
  LOC308445673 (308445673): C-X-C chemokine receptor type 2 [K05050]
  IL6R (308454202): interleukin 6 receptor [K05055]
  IL11RA (308455522): interleukin 11 receptor alpha [K05056]
  OSMR (308455073): oncostatin M receptor [K05057]
  CNTFR (308455416): ciliary neurotrophic factor receptor [K05059]
  IL6ST (308455574): interleukin 6 signal transducer [K05060]
  CSF3R (308452540): granulocyte colony-stimulating factor receptor [K05061]
  LEPR (308446488): leptin receptor [K05062]
  IL12RB2 (308446867): interleukin 12 receptor beta-2 [K05064]
  LOC308447745 (308447745): granulocyte-macrophage colony-stimulating factor receptor alpha [K05066]
  IL5RA (308447632): interleukin 5 receptor alpha [K05067]
  IL2RA (308442099): interleukin 2 receptor alpha [K05068]
  IL2RB (308441640): interleukin 2 receptor beta [K05069]
  IL4R (308449881): interleukin 4 receptor [K05071]
  LOC308449665 (308449665): interleukin 9 receptor [K05073]
  IL21R (308449710): interleukin 21 receptor [K05075]
  IL13RA1 (308448990): interleukin 13 receptor alpha-1 [K05076]
  IL13RA2 (308448770): interleukin 13 receptor alpha-2 [K05077]
  CRLF2 (308451231): thymic stromal-derived lymphopoietin receptor [K05078]
  GHR (308455349): growth hormone receptor [K05080]
  PRLR (308455216): prolactin receptor [K05081]
  CSF1R (308449141): macrophage colony-stimulating factor 1 receptor [K05090; EC 2.7.10.1]
  IFNAR2 (308449896): interferon receptor 2 [K05131]
  IFNGR1 (308451652): interferon gamma receptor 1 [K05132]
  IFNGR2 (308443802): interferon gamma receptor 2 [K05133]
  IL10RA (308452272): interleukin 10 receptor alpha [K05134]
  IL10RB (308444405): interleukin 10 receptor beta [K05135]
  IL20RA (308453944): interleukin 20 receptor alpha [K05136]
  IL20RB (308449607): interleukin 20 receptor beta [K05137]
  TNFRSF1B (308452047): tumor necrosis factor receptor superfamily member 1B [K05141]
  TNFRSF4 (308451833): tumor necrosis factor receptor superfamily member 4 [K05142]
  LOC308452045 (308452045): tumor necrosis factor receptor superfamily member 8 [K05145]
  TNFRSF11A (308440820): tumor necrosis factor receptor superfamily member 11A [K05147]
  TNFRSF11B (308440841): tumor necrosis factor receptor superfamily member 11B [K05148]
  TNFRSF13B (308449663): tumor necrosis factor receptor superfamily member 13B [K05150]
  TNFRSF13C (308441627): tumor necrosis factor receptor superfamily member 13C [K05151]
  TNFRSF17 (308449605): tumor necrosis factor receptor superfamily member 17 [K05153]
  TNFRSF18 (308451834): tumor necrosis factor receptor superfamily member 18 [K05154]
  TNFRSF19 (308456873): tumor necrosis factor receptor superfamily member 19 [K05155]
  TNFRSF25 (308451842): tumor necrosis factor receptor superfamily member 25 [K05160]
  EDAR (308443222): tumor necrosis factor receptor superfamily member EDAR [K05162]
  IL17RA (308442300): interleukin 17 receptor A [K05164]
  IL17RC (308447497): interleukin 17 receptor C [K05166]
  IL6 (308443740): interleukin 6 [K05405]
  IL12A (308447141): interleukin 12A [K05406]
  LIF (308450449): leukemia inhibitory factor [K05419]
  CNTF (308444226): ciliary neurotrophic factor [K05420]
  LOC308442767 (308442767): interleukin 12B [K05425]
  IL12B (308449171): interleukin 12B [K05425]
  IL7 (308441529): interleukin 7 [K05431]
  LOC308442017 (308442017): prolactin [K05439]
  PRL (308443882): prolactin [K05439]
  IL10 (308452812): interleukin 10 [K05443]
  IL22 (308441676): interleukin 22 [K05445]
  IL26 (308442274): interleukin 26 [K05446]
  CSF1 (308452806): macrophage colony-stimulating factor 1 [K05453]
  TNFSF11 (308442108): tumor necrosis factor ligand superfamily member 11 [K05473]
  TNFSF13B (308443205): tumor necrosis factor ligand superfamily member 13B [K05476]
  TNFSF15 (308451301): tumor necrosis factor ligand superfamily member 15 [K05478]
  IL18 (308452109): interleukin 18 [K05482]
  IL17B (308449270): interleukin 17B [K05490]
  IL17C (308448666): interleukin 17C [K05491]
  LOC308440562 (308440562): interleukin 17F [K05494]
  BMP3 (308442948): bone morphogenetic protein 3 [K05496]
  INHA (308445615): inhibin, alpha [K05500]
  GDF2 (308446204): growth differentiation factor 2 [K05503]
  GDF15 (308453516): growth differentiation factor 15 [K05504]
  LOC308448346 (308448346): C-X3-C motif chemokine 1 [K05508]
  CD4 (308446593): T-cell surface glycoprotein CD4 [K06454]
  LOC308443035 (308443035): interleukin 8 [K10030]
  LOC308443126 (308443126): interleukin 8 [K10030]
  LOC308443363 (308443363): C-X-C motif chemokine 13 [K10032]
  LOC308443364 (308443364): C-X-C motif chemokine 13 [K10032]
  LOC308443366 (308443366): C-X-C motif chemokine 13 [K10032]
  CXCL14 (308449262): C-X-C motif chemokine 14 [K10033]
  LOC308451624 (308451624): C-C motif chemokine 5 [K12499]
  LOC308451450 (308451450): C-C motif chemokine 4 [K12964]
  LOC308451625 (308451625): C-C motif chemokine 4 [K12964]
  TGFB3 (308444192): transforming growth factor beta-3 [K13377]
  ACVR1C (308445382): activin receptor type-1C [K13568; EC 2.7.11.30]
  BMPR1B (308442610): bone morphogenetic protein receptor type-1B [K13578; EC 2.7.11.30]
  ACVRL1 (308453781): activin receptor-like kinase 1 [K13594; EC 2.7.11.30]
  ACVR2B (308443928): activin receptor type-2B [K13596; EC 2.7.11.30]
  BMP6 (308441305): bone morphogenetic protein 6 [K16620]
  BMP7 (308450031): bone morphogenetic protein 7 [K16621]
  LOC308452425 (308452425): bone morphogenetic protein 8 [K16622]
  LOC308445874 (308445874): bone morphogenetic protein 2 [K21283]
  LOC308453358 (308453358): bone morphogenetic protein 2 [K21283]
  BMP2 (308457078): bone morphogenetic protein 2 [K21283]
  IL16 (308447909): interleukin 16 [K22628]
  IL31RA (308455413): interleukin 31 receptor subunit alpha [K22630]
  LOC308452572 (308452572): interleukin 20 [K22667]
  LOC308445617 (308445617): interferon lambda 2/3 [K22669]
  GDF9 (308449352): growth differentiation factor 9 [K22673]
  GDF10 (308445872): growth differentiation factor 10 [K22674]
  GDF11 (308453786): growth differentiation factor 11 [K22679]
  LOC308454057 (308454057): inhibin beta C chain [K22688]
  EBI3 (308453309): interleukin 27 subunit beta [K24476]
  RELL1 (308443186): RELT-like protein [K26541]
  RELL2 (308449152): RELT-like protein [K26541]
